Organism: Sus scrofa

Ligands in cell-cell communication lists:
CTHRC1: listed by ConnectomeDB2025; inferred from the human pair; PMID 18606138
SMOC2: listed by ConnectomeDB2025; inferred from the human pair; PMID 30594556
WNT1: listed by ConnectomeDB2025; inferred from the human pair; PMID 24873871
WNT10B: listed by ConnectomeDB2025; inferred from the human pair; PMID 24873871, 30594556, 33497493
WNT11: listed by ConnectomeDB2025; inferred from the human pair; PMID 29717114
WNT2: listed by ConnectomeDB2025; inferred from the human pair; PMID 24873871
WNT2B: listed by ConnectomeDB2025; inferred from the human pair; PMID 39229119
WNT3A: listed by ConnectomeDB2025; inferred from the human pair; PMID 21128903, 21665003, 24873871, 30594556
WNT4: listed by ConnectomeDB2025; inferred from the human pair; PMID 15265686, 21541287, 24873871, 31216173
WNT5A: listed by ConnectomeDB2025; inferred from the human pair; PMID 21665003, 24873871, 39174501
WNT7A: listed by ConnectomeDB2025; inferred from the human pair; PMID 24873871
WNT9B: listed by ConnectomeDB2025; inferred from the human pair; PMID 24873871

Receptor: FZD6